Osmoregulated periplasmic glucan (OPG) biosynthesis in Candidatus Thiothrix singaporensis

Class: Glycan metabolism. Proteins placed by automatic annotation (unreviewed entries).

Other members. Genes: HZT40_01600 (A0A7L6ANB2)
